# Glyoxylate and dicarboxylate metabolism - Tardiphaga robiniae
KEGG pathway trb00630
Organism: Tardiphaga robiniae (Prokaryotes > Bacteria > Alphaproteobacteria > Tardiphaga)
Derived from the reference map by orthology, which does not show that the pathway is active here.
Class: Metabolism > Carbohydrate metabolism

## Glyoxylate cycle (module M00012, complete in this genome)
1) Acetyl-CoA + Oxaloacetate <=> Citrate. Citrate + CoA <=> Acetyl-CoA + H2O + Oxaloacetate (R00351, EC 2.3.3.1). Catalysed by citrate synthase: gltA (HB776_06605).
2) Citrate <=> cis-Aconitate. Citrate <=> cis-Aconitate + H2O (R01325, EC 4.2.1.3). Catalysed by aconitate hydratase 2 / 2-methylisocitrate dehydratase: HB776_10765; aconitate hydratase A / 2-methylisocitrate dehydratase: acnA (HB776_23535).
3) cis-Aconitate <=> Isocitrate. Isocitrate <=> cis-Aconitate + H2O (R01900, EC 4.2.1.3). Catalysed by aconitate hydratase 2 / 2-methylisocitrate dehydratase: HB776_10765; aconitate hydratase A / 2-methylisocitrate dehydratase: acnA.
4) Isocitrate => Glyoxylate. Isocitrate <=> Succinate + Glyoxylate (R00479, EC 4.1.3.1). Catalysed by isocitrate/methylisocitrate lyase: HB776_16345.
5) Acetyl-CoA + Glyoxylate <=> (S)-Malate. (S)-Malate + CoA <=> Acetyl-CoA + H2O + Glyoxylate (R00472, EC 2.3.3.9). Catalysed by malate synthase: HB776_15860.
6) (S)-Malate <=> Oxaloacetate. (S)-Malate + NAD+ <=> Oxaloacetate + NADH + H+ (R00342, EC 1.1.1.37). Catalysed by malate dehydrogenase: mdh (HB776_23585).

## Propanoyl-CoA metabolism, propanoyl-CoA => succinyl-CoA (module M00741, complete in this genome)
1) Propanoyl-CoA => (S)-Methylmalonyl-CoA. ATP + Propanoyl-CoA + HCO3- <=> ADP + Orthophosphate + (S)-Methylmalonyl-CoA (R01859, EC 6.4.1.3). Catalysed by propionyl-CoA carboxylase alpha subunit: HB776_05440; propionyl-CoA carboxylase beta subunit: HB776_11655.
2) (S)-Methylmalonyl-CoA => (R)-Methylmalonyl-CoA. (R)-Methylmalonyl-CoA <=> (S)-Methylmalonyl-CoA (R02765, EC 5.1.99.1). Catalysed by methylmalonyl-CoA/ethylmalonyl-CoA epimerase: mce (HB776_06495).
3) (R)-Methylmalonyl-CoA <=> Succinyl-CoA (R00833, EC 5.4.99.2). Catalysed by methylmalonyl-CoA mutase: scpA (HB776_04180), HB776_04195.

## Photorespiration (module M00532, partly present)
1) D-Ribulose 1,5-bisphosphate => 2-Phosphoglycolate + 3-Phospho-D-glycerate. D-Ribulose 1,5-bisphosphate + Oxygen <=> 3-Phospho-D-glycerate + 2-Phosphoglycolate (R03140, EC 4.1.1.39). Catalysed by ribulose-bisphosphate carboxylase large chain: HB776_18600; ribulose-bisphosphate carboxylase small chain: HB776_18595.
2) 2-Phosphoglycolate => Glycolate. 2-Phosphoglycolate + H2O <=> Glycolate + Orthophosphate (R01334, EC 3.1.3.18). Catalysed by phosphoglycolate phosphatase: HB776_04965, HB776_07085, HB776_28755.
3) Glycolate + Oxygen <=> Glyoxylate + Hydrogen peroxide (R00475, EC 1.1.3.15). Catalysed by glycolate dehydrogenase FAD-linked subunit: HB776_29545; glycolate dehydrogenase FAD-binding subunit: HB776_29550; glycolate dehydrogenase iron-sulfur subunit: glcF (HB776_29555).
4) Hydrogen peroxide => Oxygen. 2 Hydrogen peroxide <=> Oxygen + 2 H2O (R00009, EC 1.11.1.6). Catalysed by catalase: HB776_00670.
5) From the product of step 3: Glyoxylate + L-Glutamate => 2-Oxoglutarate + Glycine. Glycine + 2-Oxoglutarate <=> Glyoxylate + L-Glutamate (R00372, EC 2.6.1.44, 2.6.1.-). Catalysed by alanine-glyoxylate transaminase / serine-glyoxylate transaminase / serine-pyruvate transaminase: HB776_02990, HB776_25990; 2-aminoadipate transaminase: HB776_29010.
- Alternative to step 5: Glyoxylate => Glycine. L-Alanine + Glyoxylate <=> Pyruvate + Glycine (R00369, EC 2.6.1.44, 2.6.1.-). Catalysed by alanine-glyoxylate transaminase / serine-glyoxylate transaminase / serine-pyruvate transaminase: HB776_02990, HB776_25990; 2-aminoadipate transaminase: HB776_29010.
6) Glycine => L-Serine. 5,10-Methylenetetrahydrofolate + Glycine + H2O <=> Tetrahydrofolate + L-Serine (R00945, EC 2.1.2.1). Catalysed by glycine hydroxymethyltransferase: HB776_10910, HB776_25475.
7) L-Serine + Glyoxylate <=> Hydroxypyruvate + Glycine (R00588, EC 2.6.1.45). Catalysed by alanine-glyoxylate transaminase / serine-glyoxylate transaminase / serine-pyruvate transaminase: HB776_02990, HB776_25990.
8) Hydroxypyruvate => D-Glycerate. D-Glycerate + NAD+ <=> Hydroxypyruvate + NADH + H+ (R01388, EC 1.1.1.26, 1.1.1.81). Catalysed by glyoxylate reductase: HB776_23455; glyoxylate/hydroxypyruvate reductase: HB776_00790, HB776_12260, HB776_13465, HB776_28945. Alternatively: D-Glycerate + NADP+ <=> Hydroxypyruvate + NADPH + H+ (R01392, EC 1.1.1.79, 1.1.1.81). Catalysed by glyoxylate/hydroxypyruvate reductase: HB776_00790, HB776_12260, HB776_13465, HB776_28945.
9) D-Glycerate => 3-Phospho-D-glycerate. Reaction R01514. No gene is listed for this step.
10) From the product of step 7: Glycine => Ammonia. Glycine + Tetrahydrofolate + NAD+ <=> 5,10-Methylenetetrahydrofolate + Ammonia + CO2 + NADH + H+ (R01221, EC 1.4.1.27). Catalysed by glycine cleavage system P protein (glycine dehydrogenase): gcvP (HB776_13705); dihydrolipoyl dehydrogenase: lpdA (HB776_06875), HB776_23635; glycine cleavage system T protein (aminomethyltransferase): gcvT (HB776_13695); glycine cleavage system H protein: gcvH (HB776_13700).

## Ethylmalonyl pathway (module M00373, partly present)
1) Acetyl-CoA => Acetoacetyl-CoA. 2 Acetyl-CoA <=> CoA + Acetoacetyl-CoA (R00238, EC 2.3.1.9). Catalysed by acetyl-CoA C-acetyltransferase: HB776_05350, HB776_05730, HB776_06040, HB776_26500, HB776_26780, HB776_27745, HB776_27910, HB776_28710.
2) Acetoacetyl-CoA => (R)-3-Hydroxybutanoyl-CoA. (R)-3-Hydroxybutanoyl-CoA + NADP+ <=> Acetoacetyl-CoA + NADPH + H+ (R01977, EC 1.1.1.36). Catalysed by acetoacetyl-CoA reductase: phbB (HB776_27750).
3) (R)-3-Hydroxybutanoyl-CoA => Crotonoyl-CoA. (R)-3-Hydroxybutanoyl-CoA <=> Crotonoyl-CoA + H2O (R03027, EC 4.2.1.55). Catalysed by 3-hydroxybutyryl-CoA dehydratase: HB776_19865.
4) Crotonoyl-CoA => (2S)-Ethylmalonyl-CoA. Reaction R09291. No gene is listed for this step.
5) (2S)-Ethylmalonyl-CoA <=> (2R)-Ethylmalonyl-CoA (R09979, EC 5.1.99.1). Catalysed by methylmalonyl-CoA/ethylmalonyl-CoA epimerase: mce.
6) (2R)-Ethylmalonyl-CoA => (2S)-Methylsuccinyl-CoA. Reaction R09292. No gene is listed for this step.
7) (2S)-Methylsuccinyl-CoA => 2-Methylfumaryl-CoA. Reaction R09293. No gene is listed for this step.
8) 2-Methylfumaryl-CoA => L-erythro-3-Methylmalyl-CoA. Reaction R05076. No gene is listed for this step.
9) L-erythro-3-Methylmalyl-CoA => Propanoyl-CoA + Glyoxylate. Reaction R00934. No gene is listed for this step.
10) Glyoxylate <=> L-Malyl-CoA. Reaction R00473. No gene is listed for this step.
11) L-Malyl-CoA => (S)-Malate. Reaction R10612. No gene is listed for this step.
12) From the product of step 9: Propanoyl-CoA => (S)-Methylmalonyl-CoA. Reaction R01859 (HB776_05440, HB776_11655), as in step 1 of module M00741.
13) (S)-Methylmalonyl-CoA => (R)-Methylmalonyl-CoA. Reaction R02765 (mce), as in step 2 of module M00741.
14) (R)-Methylmalonyl-CoA => Succinyl-CoA. Reaction R00833 (scpA, HB776_04195), as in step 3 of module M00741.

## Further reactions
- Oxalate => Formate. Oxalate <=> Formate + CO2 (R00522, EC 4.1.1.2). Catalysed by oxalate decarboxylase: HB776_30430.
- Formate <=> CO2. Formate + NAD+ <=> H+ + CO2 + NADH (R00519, EC 1.17.1.9). Catalysed by formate dehydrogenase major subunit: fdhF (HB776_21750); formate dehydrogenase iron-sulfur subunit: HB776_21755; formate dehydrogenase subunit delta: HB776_21740; formate dehydrogenase subunit gamma: HB776_21760.
- Oxalyl-CoA => Formyl-CoA. Oxalyl-CoA <=> Formyl-CoA + CO2 (R01908, EC 4.1.1.8). Catalysed by oxalyl-CoA decarboxylase: oxc (HB776_04780).
- Formyl-CoA => Oxalyl-CoA + Formate. Formyl-CoA + Oxalate <=> Formate + Oxalyl-CoA (R07290, EC 2.8.3.16). Catalysed by formyl-CoA transferase: frc (HB776_04775).
- Glycolate <=> Glyoxylate. Glycolate + NADP+ <=> Glyoxylate + NADPH + H+ (R00465, EC 1.1.1.79). Catalysed by glyoxylate/hydroxypyruvate reductase: HB776_00790, HB776_12260, HB776_13465, HB776_28945.
- Glycolate => Glyoxylate. Glycolate + Acceptor <=> Glyoxylate + Reduced acceptor (R00476, EC 1.1.99.14). Catalysed by glycolate dehydrogenase FAD-linked subunit: HB776_29545; glycolate dehydrogenase FAD-binding subunit: HB776_29550; glycolate dehydrogenase iron-sulfur subunit: glcF.
- Glycolate <=> Glyoxylate. Glycolate + NAD+ <=> Glyoxylate + NADH + H+ (R00717, EC 1.1.1.26). Catalysed by glyoxylate reductase: HB776_23455.
- L-Glutamate => L-Glutamine. ATP + L-Glutamate + Ammonia <=> ADP + Orthophosphate + L-Glutamine (R00253, EC 6.3.1.2). Catalysed by glutamine synthetase: glnA (HB776_06300), HB776_08665, HB776_15455.
- D-Glycerate => 2-Phospho-D-glycerate. D-Glycerate + ATP <=> 2-Phospho-D-glycerate + ADP (R08572, EC 2.7.1.165). Catalysed by glycerate 2-kinase: HB776_15990.
- Acetate => Acetyl-CoA. ATP + Acetate + CoA <=> AMP + Diphosphate + Acetyl-CoA (R00235, EC 6.2.1.1). Catalysed by acetyl-CoA synthetase: HB776_06075, acs (HB776_23830), HB776_29020, acs (HB776_31340).
- 4-Hydroxy-2-oxoglutarate <=> Pyruvate + Glyoxylate (R00470, EC 4.1.3.42). Catalysed by 2-dehydro-3-deoxyphosphogluconate aldolase / (4S)-4-hydroxy-2-oxoglutarate aldolase: eda (HB776_05345).
- N-Formylderivatives => Formate. Formamide + H2O <=> Formate + Ammonia (R00524, EC 3.5.1.49). Catalysed by formamidase: HB776_14695.
- N-Formylderivatives => Formate. 10-Formyltetrahydrofolate + H2O <=> Formate + Tetrahydrofolate (R00944, EC 3.5.1.10). Catalysed by formyltetrahydrofolate deformylase: purU (HB776_03295), purU (HB776_18125), purU (HB776_25480).
- meso-Tartaric acid <=> 2-Hydroxy-3-oxosuccinate. meso-Tartaric acid + NAD+ <=> 2-Hydroxy-3-oxosuccinate + NADH + H+ (R02545, EC 1.1.1.93). Catalysed by tartrate dehydrogenase/decarboxylase / D-malate dehydrogenase: HB776_28615, HB776_29635.
- (R,R)-Tartaric acid <=> 2-Hydroxy-3-oxosuccinate. (R,R)-Tartaric acid + NAD+ <=> 2-Hydroxy-3-oxosuccinate + NADH + H+ (R06180, EC 1.1.1.93). Catalysed by tartrate dehydrogenase/decarboxylase / D-malate dehydrogenase: HB776_28615, HB776_29635.

## Compounds on the reference map, across all species
Oxygen; CO2; Ammonia; Pyruvate; Acetyl-CoA; L-Glutamate; 2-Oxoglutarate; Hydrogen peroxide; Acetate; Oxaloacetate; Glycine; Succinate; Glyoxylate; L-Aspartate; Formate; L-Glutamine; L-Serine; Succinyl-CoA; Propanoyl-CoA; Glycerone phosphate; Butanoyl-CoA; (S)-Malate; Citrate; Glycolate; Hydroxypyruvate; 3-Phospho-D-glycerate; Oxalate; D-Glycerate; Glycolaldehyde; Isocitrate; Oxalyl-CoA; Acetoacetyl-CoA; cis-Aconitate; meso-Tartaric acid; 2-Phospho-D-glycerate; (S)-Methylmalonyl-CoA; Formyl-CoA; Crotonoyl-CoA; Pentanoyl-CoA; (R,R)-Tartaric acid; Dihydroxyfumarate; 2-Phosphoglycolate; 4-Hydroxy-2-oxoglutarate; 2-Hydroxy-3-oxopropanoate; D-Ribulose 1,5-bisphosphate; (R)-Methylmalonyl-CoA; Ethylene glycol; Mesaconate; 3-Ethylmalate; 3-Oxalomalate; 3-Propylmalate; Formyl phosphate; 2-Hydroxy-3-oxoadipate; 2-Hydroxy-3-oxosuccinate; trans-2,3-Epoxysuccinate; (R)-3-Hydroxybutanoyl-CoA; L-threo-3-Methylaspartate; L-Malyl-CoA; Iminoaspartate; L-erythro-3-Methylmalyl-CoA; 2-Methylfumaryl-CoA; N-Formylderivatives; (2S)-Ethylmalonyl-CoA; (2S)-Methylsuccinyl-CoA; D-erythro-3-Hydroxyaspartate; (2R)-Ethylmalonyl-CoA; D-Ribulose 1-phosphate

## Modules complete in this genome
- Glyoxylate cycle (M00012)
- Propanoyl-CoA metabolism, propanoyl-CoA => succinyl-CoA (M00741)
- Glycine cleavage system (M00621)

## Related pathways
- Glycolysis / Gluconeogenesis; Citrate cycle (TCA cycle); Pentose phosphate pathway; Ascorbate and aldarate metabolism; Fatty acid degradation; Purine metabolism; Alanine, aspartate and glutamate metabolism; Glycine, serine and threonine metabolism; Cysteine and methionine metabolism; Pyruvate metabolism; Carbon fixation by Calvin cycle; Vitamin B6 metabolism; Nitrogen metabolism
